Organism: Flavobacterium laiguense. Proteins placed by automatic annotation (unreviewed entries).

Sub-pathway: protoheme from protoporphyrin-IX
Step 1 of 1: protoporphyrin ferrochelatase (EC 4.98.1.1); coproporphyrin ferrochelatase (EC 4.99.1.9). Genes: hemH (DB891_02000, A0A2U1K2G4)
  heme b + 2 H(+) = protoporphyrin IX + Fe(2+) [RHEA:22584]
  Fe-coproporphyrin III + 2 H(+) = coproporphyrin III + Fe(2+) [RHEA:49572]

Pathway: protoheme biosynthesis (porphyrin-containing compound metabolism) in Flavobacterium laiguense.
